One subsystem of EMBL GEMs Micromonospora inyonensis DSM 46123, a genome-scale metabolic model of Micromonospora inyonensis DSM 46123: 3 reactions and 2 genes.
The model file names no subsystems; reactions are grouped by the subsystem or pathway that their identifiers have in BiGG, VMH, KEGG or MetaCyc, so a group may be only a fragment of its pathway.

- H+ [extracellular space] + Ribitol [extracellular space] → H+ [cytosol] + Ribitol [cytosol]. Ribitol transport in via proton symporter, no gene assigned.
- NAD+ + Ribitol ⇌ H+ + NADH + D-Ribulose in the cytosol. Ribitol dehydrogenase (EC 1.1.1.56), encoded by WP_091462825.1.
- ATP + D-Ribulose → ADP + H+ + D-Ribulose 5-phosphate in the cytosol. RBK Dr (EC 2.7.1.16, 2.7.1.47), encoded by WP_091461344.1.

Genes: WP_091461344.1, WP_091462825.1

Subsystem: Pentose and glucuronate interconversions